Organism: Setaria italica
Source: MapMan bin assignment (PLAZA 5.0)

Genes assigned to this bin (2):
- Seita.2G167000
- Seita.9G200100

MapMan bin: Vesicle trafficking > Golgi-ER retrograde trafficking > protein cargo receptor activities > cargo receptor (ERV-B)
Identifier: 22.2.2.2
Parent bin: Vesicle trafficking > Golgi-ER retrograde trafficking > protein cargo receptor activities
